MapMan bin: Chromatin organisation > post-translational histone modification > histone deacetylation > HD2 histone deacetylase
Species: Prasinoderma coloniale
Database: MapMan bin assignment (PLAZA 5.0)
Identifier: 12.3.2.2
Parent bin: Chromatin organisation > post-translational histone modification > histone deacetylation

Genes assigned to this bin (1):
- PRCOL_00006920
